# Coenzyme metabolism > tetrapyrrole biosynthesis > uroporphyrinogen III formation > porphobilinogen synthase

Organism: Spirodela polyrhiza
Source: MapMan bin assignment (MapMan store resource 545)

Genes assigned to this bin (1):
- spipo12g0014300

Identifier: 7.12.2.1
Parent bin: Coenzyme metabolism > tetrapyrrole biosynthesis > uroporphyrinogen III formation
